One subsystem of EMBL GEMs Jannaschia aquimarina GSW M26, a genome-scale metabolic model of Jannaschia aquimarina GSW M26: 9 reactions and 14 genes.
The model file names no subsystems; reactions are grouped by the subsystem or pathway that their identifiers have in BiGG, VMH, KEGG or MetaCyc, so a group may be only a fragment of its pathway.

1. Alanyl aminopeptidase (cys-gly), EC 3.4.13.18
   Cys-Gly + H2O -> L-Cysteine + Glycine  (cytosol)
   Genes: WP_043917294.1 or WP_043917951.1 or WP_043918030.1

2. Sulfate adenyltransferase, EC 2.7.7.4
   ATP + GTP + H2O + Sulfate -> Adenosine 5'-phosphosulfate + GDP + Phosphate + Diphosphate  (cytosol)
   Genes: WP_043918356.1

3. Adenylyl-sulfate kinase, EC 2.7.1.25
   Adenosine 5'-phosphosulfate + ATP -> ADP + H+ + 3'-Phosphoadenylyl sulfate  (cytosol)
   Genes: WP_084629647.1

4. Phosphoadenylyl-sulfate reductase (thioredoxin), EC 1.8.4.8
   3'-Phosphoadenylyl sulfate + Reduced thioredoxin -> 2 H+ + Adenosine 3',5'-bisphosphate + Sulfite + Oxidized thioredoxin  (cytosol)
   Genes: WP_043917047.1 or WP_043919658.1

5. 3',5'-bisphosphate nucleotidase, EC 3.1.3.7
   H2O + Adenosine 3',5'-bisphosphate -> AMP + Phosphate  (cytosol)
   Genes: WP_043920160.1 or WP_043920362.1

6. Phosphoadenylyl-sulfate reductase (glutaredoxin), EC 1.8.4.8
   Glutaredoxin (reduced) + 3'-Phosphoadenylyl sulfate -> Glutaredoxin (oxidized) + 2 H+ + Adenosine 3',5'-bisphosphate + Sulfite  (cytosol)
   Genes: WP_043919932.1

7. Serine O-acetyltransferase, EC 2.3.1.30
   Acetyl-CoA + L-Serine <-> O-Acetyl-L-serine + CoA  (cytosol)
   Genes: WP_043917865.1

8. Cysteine synthase, EC 2.5.1.65
   O-Acetyl-L-serine + Hydrogen sulfide -> Acetate + L-Cysteine + H+  (cytosol)
   Genes: WP_043919319.1 or WP_043920489.1

9. O-acetyl-L-serine sulfhydrylase, EC 2.5.1.47
   O-Acetyl-L-serine + Thiosulfate -> Acetate + S-Sulfo-L-cysteine  (cytosol)
   Genes: WP_043920854.1

Subsystem: Cysteine Metabolism